ABC transporters - Candidatus Pelagisphaera phototrophica
KEGG pathway ppht02010
Organism: Candidatus Pelagisphaera phototrophica (Prokaryotes > Bacteria > Verrucomicrobiota > Pelagisphaera)
Projected from a reference pathway through KEGG orthologs, so not all of it need apply to this organism.
Class: Environmental Information Processing > Membrane transport

[Interactions and regulation (reference wiring, genes placed by orthology)]
- Orthophosphate is linked to the complex of GA004_06150 [pstB] + pstA + GA004_06135 [pstS] (relation type not given).
- Orthophosphoric monoester is linked to the complex of GA004_15560 [phnC] + phnE/GA004_15555 [phnE] + phnD/GA004_15565 [phnD] (relation type not given).
- Molybdate is linked to the complex of modF + modC + modB + modA (relation type not given).
- Maltose/Maltodextrin is linked to ugpC (relation type not given).
- Galactose oligosaccharide/Cyclomaltodextrin/Maltodextrin is linked to ugpC (relation type not given).
- Melibiose/Raffinose/Isomaltotriose is linked to ugpC (relation type not given).
- Mannitol/D-Sorbitol is linked to ugpC (relation type not given).
- Sucrose/Maltose/alpha,alpha-Trehalose is linked to ugpC (relation type not given).
- Oligopeptide is linked to the complex of GA004_17825 [oppC] + GA004_17820 [oppB] + GA004_17810 [oppA]/GA004_17815 [oppA] (relation type not given).
- Cellobiose is linked to ugpC (relation type not given).
- alpha-1,5-L-Arabinobiose/alpha-1,5-L-Arabinotriose/alpha-1,5-L-Arabinotetraose is linked to ugpC (relation type not given).
- Chitobiose is linked to ugpC (relation type not given).
- Phospholipid is linked to the complex of GA004_10365 [mlaF] + GA004_10360 [mlaE] + GA004_10375 [mlaC] + mlaD (relation type not given).
- D-Glucose/D-Mannose is linked to ugpC (relation type not given).
- AI-2/D-Ribose/D-Xylose is linked to the complex of GA004_02450 [rbsA]/GA004_07565 [rbsA]/GA004_10620 [rbsA] + GA004_02445 [rbsC]/GA004_07570 [rbsC]/GA004_10625 [rbsC] + GA004_02455 [rbsB] group (GA004_02455 [rbsB], GA004_06120 [rbsB], GA004_07575 [rbsB], GA004_10615 [rbsB]) (relation type not given).

[Genes]
- modA (GA004_06455): molybdate ABC transporter substrate-binding protein [K02020]
- modB (GA004_06460): molybdate ABC transporter permease subunit [K02018]
- modC (GA004_06465): molybdenum ABC transporter ATP-binding protein [K02017; EC 7.3.2.5]
- modF (GA004_13415): molybdate ABC transporter ATP-binding protein ModF [K05776]
- ugpC (GA004_16145): sn-glycerol-3-phosphate ABC transporter ATP-binding protein UgpC [K10112; EC 7.5.2.-]
- GA004_10375: ABC transporter substrate-binding protein [K07323]
- mlaD (GA004_10370): outer membrane lipid asymmetry maintenance protein MlaD [K02067]
- GA004_10360: MlaE family lipid ABC transporter permease subunit [K02066]
- GA004_10365: ATP-binding cassette domain-containing protein [K02065]
- GA004_02455: sugar-binding protein [K10439]
- GA004_06120: substrate-binding domain-containing protein [K10439]
- GA004_07575: substrate-binding domain-containing protein [K10439]
- GA004_10615: substrate-binding domain-containing protein [K10439]
- GA004_02445: ABC transporter permease [K10440]
- GA004_07570: ABC transporter permease [K10440]
- GA004_10625: ABC transporter permease [K10440]
- GA004_02450: sugar ABC transporter ATP-binding protein [K10441; EC 7.5.2.7]
- GA004_07565: sugar ABC transporter ATP-binding protein [K10441; EC 7.5.2.7]
- GA004_10620: sugar ABC transporter ATP-binding protein [K10441; EC 7.5.2.7]
- GA004_06135: phosphate ABC transporter substrate-binding protein [K02040]
- pstA (GA004_06145): phosphate ABC transporter permease PstA [K02038]
- GA004_06150: phosphate ABC transporter ATP-binding protein [K02036; EC 7.3.2.1]
- GA004_15565: phosphate/phosphite/phosphonate ABC transporter substrate-binding protein [K02044]
- phnD (GA004_15705): phosphate/phosphite/phosphonate ABC transporter substrate-binding protein [K02044]
- phnE (GA004_15550): phosphonate ABC transporter, permease protein PhnE [K02042]
- GA004_15555: ABC transporter permease subunit [K02042]
- GA004_15560: phosphonate ABC transporter ATP-binding protein [K02041; EC 7.3.2.2]
- GA004_17810: peptide ABC transporter substrate-binding protein [K15580]
- GA004_17815: peptide ABC transporter substrate-binding protein [K15580]
- GA004_17820: ABC transporter permease [K15581]
- GA004_17825: ABC transporter permease [K15582]
- GA004_03555: extracellular solute-binding protein [K13893]
